Organism: Salvia bowleyana
Source: MapMan bin assignment (PLAZA 5.0)

Genes assigned to this bin (2):
- SalBow7G0098
- SalBow7G0347

MapMan bin: Coenzyme metabolism > prenylquinone biosynthesis > solanesyl diphosphate synthase activities > solanesyl diphosphate synthase (SPS1/2)
Identifier: 7.8.2.1
Parent bin: Coenzyme metabolism > prenylquinone biosynthesis > solanesyl diphosphate synthase activities
